Organism: Lentilactobacillus sunkii DSM 19904. Proteins placed by automatic annotation (unreviewed entries).

Sub-pathway: putrescine from N-carbamoylputrescine (transferase route)
Step 1 of 1: putrescine carbamoyltransferase (EC 2.1.3.6). Genes: ptcA (FD17_GL000542, A0A0R1L7P1)
  carbamoyl phosphate + putrescine = N-carbamoylputrescine + phosphate + H(+) [RHEA:21936]

Pathway: putrescine biosynthesis via agmatine pathway (amine and polyamine biosynthesis) in Lentilactobacillus sunkii DSM 19904.
